Organism: Amborella trichopoda
Source: MapMan bin assignment (PLAZA 5.0)

Genes assigned to this bin (1):
- ATR0171G017

MapMan bin: RNA biosynthesis > RNA polymerase II-dependent transcription > transcription co-activation > MEDIATOR complex > head module > component MED30
Identifier: 15.3.4.4.1.10
Parent bin: RNA biosynthesis > RNA polymerase II-dependent transcription > transcription co-activation > MEDIATOR complex > head module
